Sterol biosynthesis in Petunia x hybrida

Class: Steroid biosynthesis. Proteins placed by automatic annotation (unreviewed entries).

Member: 24-methylenesterol C-methyltransferase (EC 2.1.1.143). Genes: M9WV94
  24-methylidenelophenol + S-adenosyl-L-methionine = (Z)-24-ethylidenelophenol + S-adenosyl-L-homocysteine + H(+) [RHEA:21044]
